A KEGG organism pathway
Organism: Sulfuriferula plumbiphila (Prokaryotes > Bacteria > Betaproteobacteria > Sulfuriferula)
Derived from the reference map by orthology, which does not show that the pathway is active here.

Reaction sequence 1
Step 1: Acetyl-[acyl-carrier protein] + Malonyl-[acyl-carrier protein] => Acetoacetyl-[acp]. Acetyl-[acyl-carrier protein] + Malonyl-[acyl-carrier protein] <=> Acetoacetyl-[acp] + CO2 + Acyl-carrier protein (R04355, EC 2.3.1.179, 2.3.1.41). Catalysed by 3-oxoacyl-[acyl-carrier-protein] synthase I: fabF_1 (SFPGR_18000); 3-oxoacyl-[acyl-carrier-protein] synthase II: SFPGR_16730, fabF_2 (SFPGR_22690).
Step 2: Acetoacetyl-[acp] <=> (3R)-3-Hydroxybutanoyl-[acyl-carrier protein]. (3R)-3-Hydroxybutanoyl-[acyl-carrier protein] + NADP+ <=> Acetoacetyl-[acp] + NADPH + H+ (R04533, EC 1.1.1.100). Catalysed by 3-oxoacyl-[acyl-carrier protein] reductase: SFPGR_11730, SFPGR_15910, fabG_1 (SFPGR_17970), fabG_2 (SFPGR_22710).
Step 3: (3R)-3-Hydroxybutanoyl-[acyl-carrier protein] <=> But-2-enoyl-[acyl-carrier protein]. (3R)-3-Hydroxybutanoyl-[acyl-carrier protein] <=> But-2-enoyl-[acyl-carrier protein] + H2O (R04428, EC 4.2.1.59). Catalysed by 3-hydroxyacyl-[acyl-carrier-protein] dehydratase: SFPGR_18060, fabZ (SFPGR_24620).
Step 4: But-2-enoyl-[acyl-carrier protein] <=> Butyryl-[acp]. Butyryl-[acp] + NAD+ <=> But-2-enoyl-[acyl-carrier protein] + NADH + H+ (R04429, EC 1.3.1.9). Catalysed by enoyl-[acyl-carrier protein] reductase I: fabI (SFPGR_19840). Alternatively: Butyryl-[acp] + NADP+ <=> But-2-enoyl-[acyl-carrier protein] + NADPH + H+ (R04430, EC 1.3.1.10). Catalysed by enoyl-[acyl-carrier protein] reductase I: fabI.
Step 5: Butyryl-[acp] + Malonyl-[acyl-carrier protein] => 3-Oxohexanoyl-[acp]. Butyryl-[acp] + Malonyl-[acyl-carrier protein] <=> 3-Oxohexanoyl-[acp] + CO2 + Acyl-carrier protein (R04952, EC 2.3.1.179, 2.3.1.41). Catalysed by 3-oxoacyl-[acyl-carrier-protein] synthase I: fabF_1; 3-oxoacyl-[acyl-carrier-protein] synthase II: SFPGR_16730, fabF_2.
Step 6: 3-Oxohexanoyl-[acp] <=> (3R)-3-Hydroxyhexanoyl-[acyl-carrier protein]. (3R)-3-Hydroxyhexanoyl-[acyl-carrier protein] + NADP+ <=> 3-Oxohexanoyl-[acp] + NADPH + H+ (R04953, EC 1.1.1.100). Catalysed by 3-oxoacyl-[acyl-carrier protein] reductase: SFPGR_11730, SFPGR_15910, fabG_1, fabG_2.
Step 7: (3R)-3-Hydroxyhexanoyl-[acyl-carrier protein] <=> trans-Hex-2-enoyl-[acp]. (3R)-3-Hydroxyhexanoyl-[acyl-carrier protein] <=> trans-Hex-2-enoyl-[acp] + H2O (R04954, EC 4.2.1.59). Catalysed by 3-hydroxyacyl-[acyl-carrier-protein] dehydratase: SFPGR_18060, fabZ.
Step 8: trans-Hex-2-enoyl-[acp] <=> Hexanoyl-[acp]. Hexanoyl-[acp] + NAD+ <=> trans-Hex-2-enoyl-[acp] + NADH + H+ (R04955, EC 1.3.1.9). Catalysed by enoyl-[acyl-carrier protein] reductase I: fabI. Alternatively: Hexanoyl-[acp] + NADP+ <=> trans-Hex-2-enoyl-[acp] + NADPH + H+ (R04956, EC 1.3.1.10). Catalysed by enoyl-[acyl-carrier protein] reductase I: fabI.
Step 9: Hexanoyl-[acp] + Malonyl-[acyl-carrier protein] => 3-Oxooctanoyl-[acp]. Hexanoyl-[acp] + Malonyl-[acyl-carrier protein] <=> 3-Oxooctanoyl-[acp] + CO2 + Acyl-carrier protein (R04957, EC 2.3.1.179, 2.3.1.41). Catalysed by 3-oxoacyl-[acyl-carrier-protein] synthase I: fabF_1; 3-oxoacyl-[acyl-carrier-protein] synthase II: SFPGR_16730, fabF_2.
Step 10: 3-Oxooctanoyl-[acp] <=> (3R)-3-Hydroxyoctanoyl-[acyl-carrier protein]. (3R)-3-Hydroxyoctanoyl-[acyl-carrier protein] + NADP+ <=> 3-Oxooctanoyl-[acp] + NADPH + H+ (R04536, EC 1.1.1.100). Catalysed by 3-oxoacyl-[acyl-carrier protein] reductase: SFPGR_11730, SFPGR_15910, fabG_1, fabG_2.
Step 11: (3R)-3-Hydroxyoctanoyl-[acyl-carrier protein] <=> trans-Oct-2-enoyl-[acp]. (3R)-3-Hydroxyoctanoyl-[acyl-carrier protein] <=> trans-Oct-2-enoyl-[acp] + H2O (R04537, EC 4.2.1.59). Catalysed by 3-hydroxyacyl-[acyl-carrier-protein] dehydratase: SFPGR_18060, fabZ.
Step 12: trans-Oct-2-enoyl-[acp] <=> Octanoyl-[acp]. Octanoyl-[acp] + NAD+ <=> trans-Oct-2-enoyl-[acp] + NADH + H+ (R04958, EC 1.3.1.9). Catalysed by enoyl-[acyl-carrier protein] reductase I: fabI. Alternatively: Octanoyl-[acp] + NADP+ <=> trans-Oct-2-enoyl-[acp] + NADPH + H+ (R04959, EC 1.3.1.10). Catalysed by enoyl-[acyl-carrier protein] reductase I: fabI.
Step 13: Octanoyl-[acp] + Malonyl-[acyl-carrier protein] => 3-Oxodecanoyl-[acp]. Octanoyl-[acp] + Malonyl-[acyl-carrier protein] <=> 3-Oxodecanoyl-[acp] + CO2 + Acyl-carrier protein (R04960, EC 2.3.1.179, 2.3.1.41). Catalysed by 3-oxoacyl-[acyl-carrier-protein] synthase I: fabF_1; 3-oxoacyl-[acyl-carrier-protein] synthase II: SFPGR_16730, fabF_2.
Step 14: 3-Oxodecanoyl-[acp] <=> (3R)-3-Hydroxydecanoyl-[acyl-carrier protein]. (3R)-3-Hydroxydecanoyl-[acyl-carrier protein] + NADP+ <=> 3-Oxodecanoyl-[acp] + NADPH (R04534, EC 1.1.1.100). Catalysed by 3-oxoacyl-[acyl-carrier protein] reductase: SFPGR_11730, SFPGR_15910, fabG_1, fabG_2.
Step 15: (3R)-3-Hydroxydecanoyl-[acyl-carrier protein] <=> trans-Dec-2-enoyl-[acp]. (3R)-3-Hydroxydecanoyl-[acyl-carrier protein] <=> trans-Dec-2-enoyl-[acp] + H2O (R04535, EC 4.2.1.59). Catalysed by 3-hydroxyacyl-[acyl-carrier-protein] dehydratase: SFPGR_18060, fabZ.
Step 16: trans-Dec-2-enoyl-[acp] <=> Decanoyl-[acp]. Decanoyl-[acp] + NAD+ <=> trans-Dec-2-enoyl-[acp] + NADH + H+ (R04961, EC 1.3.1.9). Catalysed by enoyl-[acyl-carrier protein] reductase I: fabI. Alternatively: Decanoyl-[acp] + NADP+ <=> trans-Dec-2-enoyl-[acp] + NADPH + H+ (R04962, EC 1.3.1.10). Catalysed by enoyl-[acyl-carrier protein] reductase I: fabI.
Step 17: Decanoyl-[acp] + Malonyl-[acyl-carrier protein] => 3-Oxododecanoyl-[acp]. Decanoyl-[acp] + Malonyl-[acyl-carrier protein] <=> 3-Oxododecanoyl-[acp] + CO2 + Acyl-carrier protein (R04963, EC 2.3.1.179, 2.3.1.41). Catalysed by 3-oxoacyl-[acyl-carrier-protein] synthase I: fabF_1; 3-oxoacyl-[acyl-carrier-protein] synthase II: SFPGR_16730, fabF_2.
Step 18: 3-Oxododecanoyl-[acp] <=> (3R)-3-Hydroxydodecanoyl-[acyl-carrier protein]. (3R)-3-Hydroxydodecanoyl-[acyl-carrier protein] + NADP+ <=> 3-Oxododecanoyl-[acp] + NADPH + H+ (R04964, EC 1.1.1.100). Catalysed by 3-oxoacyl-[acyl-carrier protein] reductase: SFPGR_11730, SFPGR_15910, fabG_1, fabG_2.
Step 19: (3R)-3-Hydroxydodecanoyl-[acyl-carrier protein] <=> trans-Dodec-2-enoyl-[acp]. (3R)-3-Hydroxydodecanoyl-[acyl-carrier protein] <=> trans-Dodec-2-enoyl-[acp] + H2O (R04965, EC 4.2.1.59). Catalysed by 3-hydroxyacyl-[acyl-carrier-protein] dehydratase: SFPGR_18060, fabZ.
Step 20: trans-Dodec-2-enoyl-[acp] <=> Dodecanoyl-[acyl-carrier protein]. Dodecanoyl-[acyl-carrier protein] + NAD+ <=> trans-Dodec-2-enoyl-[acp] + NADH + H+ (R04724, EC 1.3.1.9). Catalysed by enoyl-[acyl-carrier protein] reductase I: fabI. Alternatively: Dodecanoyl-[acyl-carrier protein] + NADP+ <=> trans-Dodec-2-enoyl-[acp] + NADPH + H+ (R04725, EC 1.3.1.10). Catalysed by enoyl-[acyl-carrier protein] reductase I: fabI.
Step 21: Dodecanoyl-[acyl-carrier protein] + Malonyl-[acyl-carrier protein] => 3-Oxotetradecanoyl-[acp]. Dodecanoyl-[acyl-carrier protein] + Malonyl-[acyl-carrier protein] <=> 3-Oxotetradecanoyl-[acp] + CO2 + Acyl-carrier protein (R04726, EC 2.3.1.179, 2.3.1.41). Catalysed by 3-oxoacyl-[acyl-carrier-protein] synthase I: fabF_1; 3-oxoacyl-[acyl-carrier-protein] synthase II: SFPGR_16730, fabF_2.
Step 22: 3-Oxotetradecanoyl-[acp] <=> (3R)-3-Hydroxytetradecanoyl-[acyl-carrier protein]. (3R)-3-Hydroxytetradecanoyl-[acyl-carrier protein] + NADP+ <=> 3-Oxotetradecanoyl-[acp] + NADPH + H+ (R04566, EC 1.1.1.100). Catalysed by 3-oxoacyl-[acyl-carrier protein] reductase: SFPGR_11730, SFPGR_15910, fabG_1, fabG_2.
Step 23: (3R)-3-Hydroxytetradecanoyl-[acyl-carrier protein] <=> trans-Tetradec-2-enoyl-[acp]. (3R)-3-Hydroxytetradecanoyl-[acyl-carrier protein] <=> trans-Tetradec-2-enoyl-[acp] + H2O (R04568, EC 4.2.1.59). Catalysed by 3-hydroxyacyl-[acyl-carrier-protein] dehydratase: SFPGR_18060, fabZ.
Step 24: trans-Tetradec-2-enoyl-[acp] <=> Tetradecanoyl-[acp]. Tetradecanoyl-[acp] + NAD+ <=> trans-Tetradec-2-enoyl-[acp] + NADH + H+ (R04966, EC 1.3.1.9). Catalysed by enoyl-[acyl-carrier protein] reductase I: fabI. Alternatively: Tetradecanoyl-[acp] + NADP+ <=> trans-Tetradec-2-enoyl-[acp] + NADPH + H+ (R04967, EC 1.3.1.10). Catalysed by enoyl-[acyl-carrier protein] reductase I: fabI.
Step 25: Tetradecanoyl-[acp] + Malonyl-[acyl-carrier protein] => 3-Oxohexadecanoyl-[acp]. Tetradecanoyl-[acp] + Malonyl-[acyl-carrier protein] <=> 3-Oxohexadecanoyl-[acp] + CO2 + Acyl-carrier protein (R04968, EC 2.3.1.179, 2.3.1.41). Catalysed by 3-oxoacyl-[acyl-carrier-protein] synthase I: fabF_1; 3-oxoacyl-[acyl-carrier-protein] synthase II: SFPGR_16730, fabF_2.
Step 26: 3-Oxohexadecanoyl-[acp] <=> (3R)-3-Hydroxypalmitoyl-[acyl-carrier protein]. (3R)-3-Hydroxypalmitoyl-[acyl-carrier protein] + NADP+ <=> 3-Oxohexadecanoyl-[acp] + NADPH + H+ (R04543, EC 1.1.1.100). Catalysed by 3-oxoacyl-[acyl-carrier protein] reductase: SFPGR_11730, SFPGR_15910, fabG_1, fabG_2.
Step 27: (3R)-3-Hydroxypalmitoyl-[acyl-carrier protein] <=> trans-Hexadec-2-enoyl-[acp]. (3R)-3-Hydroxypalmitoyl-[acyl-carrier protein] <=> trans-Hexadec-2-enoyl-[acp] + H2O (R04544, EC 4.2.1.59). Catalysed by 3-hydroxyacyl-[acyl-carrier-protein] dehydratase: SFPGR_18060, fabZ.
Step 28: trans-Hexadec-2-enoyl-[acp] <=> Hexadecanoyl-[acp]. Hexadecanoyl-[acp] + NAD+ <=> trans-Hexadec-2-enoyl-[acp] + NADH + H+ (R04969, EC 1.3.1.9). Catalysed by enoyl-[acyl-carrier protein] reductase I: fabI. Alternatively: Hexadecanoyl-[acp] + NADP+ <=> trans-Hexadec-2-enoyl-[acp] + NADPH + H+ (R04970, EC 1.3.1.10). Catalysed by enoyl-[acyl-carrier protein] reductase I: fabI.

Reaction sequence 2 (genes listed for only part of it)
Step 1: Acetyl-CoA <=> Malonyl-CoA. ATP + Acetyl-CoA + HCO3- <=> ADP + Orthophosphate + Malonyl-CoA (R00742, EC 6.4.1.2). Catalysed by acetyl-CoA carboxylase, biotin carboxylase subunit: accC (SFPGR_01580); acetyl-CoA carboxylase carboxyl transferase subunit alpha: accA (SFPGR_08980); acetyl-CoA carboxylase carboxyl transferase subunit beta: accD (SFPGR_10690); acetyl-CoA carboxylase biotin carboxyl carrier protein: fabE (SFPGR_01570).
Step 2: Malonyl-CoA => Malonyl-[acyl-carrier protein]. Malonyl-CoA + Acyl-carrier protein <=> CoA + Malonyl-[acyl-carrier protein] (R01626, EC 2.3.1.39). Catalysed by [acyl-carrier-protein] S-malonyltransferase: fabD (SFPGR_22720).
Step 3: From the substrate of step 1: Acetyl-CoA => Acetyl-[acyl-carrier protein]. Reaction R01624. No gene is listed for this step.
Step 4: Acetyl-[acyl-carrier protein] + Malonyl-[acyl-carrier protein] => Acetoacetyl-[acp]. Reaction R04355 (fabF_1, SFPGR_16730, fabF_2), as in step 1 of reaction sequence 1.
Alternative to steps 3-4: Acetyl-CoA + Malonyl-[acyl-carrier protein] => Acetoacetyl-[acp]. Acetyl-CoA + Malonyl-[acyl-carrier protein] <=> Acetoacetyl-[acp] + CoA + CO2 (R10707, EC 2.3.1.180). Catalysed by 3-oxoacyl-[acyl-carrier-protein] synthase III: fabH (SFPGR_22730).

Further reactions
Acyl-[acyl-carrier protein] + Malonyl-[acyl-carrier protein] => 3-Oxoacyl-[acyl-carrier protein]. Acyl-[acyl-carrier protein] + Malonyl-[acyl-carrier protein] <=> 3-Oxoacyl-[acyl-carrier protein] + CO2 + Acyl-carrier protein (R02768, EC 2.3.1.179, 2.3.1.41). Catalysed by 3-oxoacyl-[acyl-carrier-protein] synthase I: fabF_1; 3-oxoacyl-[acyl-carrier-protein] synthase II: SFPGR_16730, fabF_2.
3-Oxoacyl-[acyl-carrier protein] <=> (3R)-3-Hydroxyacyl-[acyl-carrier protein]. (3R)-3-Hydroxyacyl-[acyl-carrier protein] + NADP+ <=> 3-Oxoacyl-[acyl-carrier protein] + NADPH + H+ (R02767, EC 1.1.1.100). Catalysed by 3-oxoacyl-[acyl-carrier protein] reductase: SFPGR_11730, SFPGR_15910, fabG_1, fabG_2.
(3R)-3-Hydroxyacyl-[acyl-carrier protein] <=> trans-2,3-Dehydroacyl-[acyl-carrier protein]. (3R)-3-Hydroxyacyl-[acyl-carrier protein] <=> trans-2,3-Dehydroacyl-[acyl-carrier protein] + H2O (R10208, EC 4.2.1.59). Catalysed by 3-hydroxyacyl-[acyl-carrier-protein] dehydratase: SFPGR_18060, fabZ.
trans-2,3-Dehydroacyl-[acyl-carrier protein] <=> Acyl-[acyl-carrier protein]. Acyl-[acyl-carrier protein] + NAD+ <=> trans-2,3-Dehydroacyl-[acyl-carrier protein] + NADH + H+ (R01403, EC 1.3.1.9). Catalysed by enoyl-[acyl-carrier protein] reductase I: fabI.
trans-2,3-Dehydroacyl-[acyl-carrier protein] <=> Acyl-[acyl-carrier protein]. Acyl-[acyl-carrier protein] + NADP+ <=> trans-2,3-Dehydroacyl-[acyl-carrier protein] + NADPH + H+ (R01404, EC 1.3.1.10). Catalysed by enoyl-[acyl-carrier protein] reductase I: fabI.
Hexadecanoyl-[acp] + Malonyl-[acyl-carrier protein] => 3-Oxostearoyl-[acp]. Hexadecanoyl-[acp] + Malonyl-[acyl-carrier protein] <=> 3-Oxostearoyl-[acp] + Acyl-carrier protein + CO2 (R07762, EC 2.3.1.179, 2.3.1.41). Catalysed by 3-oxoacyl-[acyl-carrier-protein] synthase I: fabF_1; 3-oxoacyl-[acyl-carrier-protein] synthase II: SFPGR_16730, fabF_2.
3-Oxostearoyl-[acp] <=> (3R)-3-Hydroxyoctadecanoyl-[acyl-carrier protein]. 3-Oxostearoyl-[acp] + NADPH + H+ <=> (3R)-3-Hydroxyoctadecanoyl-[acyl-carrier protein] + NADP+ (R07763, EC 1.1.1.100). Catalysed by 3-oxoacyl-[acyl-carrier protein] reductase: SFPGR_11730, SFPGR_15910, fabG_1, fabG_2.
(3R)-3-Hydroxyoctadecanoyl-[acyl-carrier protein] <=> (2E)-Octadecenoyl-[acp]. (3R)-3-Hydroxyoctadecanoyl-[acyl-carrier protein] <=> (2E)-Octadecenoyl-[acp] + H2O (R07764, EC 2.3.1.-, 4.2.1.-). Catalysed by 3-hydroxyacyl-[acyl-carrier-protein] dehydratase: SFPGR_18060, fabZ.
(2E)-Octadecenoyl-[acp] <=> Octadecanoyl-[acyl-carrier protein]. (2E)-Octadecenoyl-[acp] + NADH + H+ <=> Octadecanoyl-[acyl-carrier protein] + NAD+ (R07765, EC 1.3.1.9). Catalysed by enoyl-[acyl-carrier protein] reductase I: fabI.

Other genes on the map
SFPGR_16740: hypothetical protein [K02078]
acpC (SFPGR_18090): acyl carrier protein [K02078]
acpP (SFPGR_22700): acyl carrier protein [K02078]

Name of this pathway: Fatty acid biosynthesis - Sulfuriferula plumbiphila
KEGG pathway splb00061
Class: Metabolism > Lipid metabolism

Modules complete in this genome
Fatty acid biosynthesis, initiation (M00082)
Fatty acid biosynthesis, elongation (M00083)
